A KEGG organism pathway
Organism: Gemmatimonas phototrophica (Prokaryotes > Bacteria > Gemmatimonadota > Gemmatimonas)
Derived from the reference map by orthology, which does not show that the pathway is active here.
Only part of this genome's gene assignments is listed here.

[Genes]
  GEMMAAP_11410: hypothetical protein [K01011; EC 2.8.1.1, 2.8.1.2]
  moaC (GEMMAAP_11460): cyclic pyranopterin monophosphate synthase [K03637; EC 4.6.1.17]
  GEMMAAP_17465: molybdenum cofactor biosynthesis protein MoeB [K21147; EC 2.7.7.80, 2.7.7.-, 2.8.1.11, 2.8.1.-]

Name of this pathway: Sulfur relay system - Gemmatimonas phototrophica
KEGG pathway gph04122
Class: Genetic Information Processing > Folding, sorting and degradation
